MapMan bin: Secondary metabolism > terpenoids > carotenoid biosynthesis > carotenes > lycopene beta cyclase (LCY-b)
Species: Triticum turgidum
Database: MapMan bin assignment (PLAZA 5.0)
Identifier: 9.1.6.1.6
Parent bin: Secondary metabolism > terpenoids > carotenoid biosynthesis > carotenes

Genes assigned to this bin (2):
- TRITD6Av1G072890
- TRITD6Bv1G077610
